# Arginine biosynthesis - Bradyrhizobium icense
KEGG pathway bic00220
Organism: Bradyrhizobium icense (Prokaryotes > Bacteria > Alphaproteobacteria > Bradyrhizobium)
Derived from the reference map by orthology, which does not show that the pathway is active here.
Class: Metabolism > Amino acid metabolism

Ornithine biosynthesis, glutamate => ornithine (module M00028, complete in this genome):
(1) L-Glutamate => N-Acetyl-L-glutamate. Acetyl-CoA + L-Glutamate <=> CoA + N-Acetyl-L-glutamate (R00259, EC 2.3.1.1). Catalysed by glutamate N-acetyltransferase / amino-acid N-acetyltransferase: LMTR13_01625.
(2) N-Acetyl-L-glutamate => N-Acetyl-L-glutamate 5-phosphate. ATP + N-Acetyl-L-glutamate <=> ADP + N-Acetyl-L-glutamate 5-phosphate (R02649, EC 2.7.2.8). Catalysed by acetylglutamate kinase: LMTR13_02575.
(3) N-Acetyl-L-glutamate 5-phosphate => N-Acetyl-L-glutamate 5-semialdehyde. N-Acetyl-L-glutamate 5-semialdehyde + Orthophosphate + NADP+ <=> N-Acetyl-L-glutamate 5-phosphate + NADPH + H+ (R03443, EC 1.2.1.38). Catalysed by N-acetyl-gamma-glutamyl-phosphate reductase: LMTR13_21305.
(4) N-Acetyl-L-glutamate 5-semialdehyde => N-Acetylornithine. N-Acetylornithine + 2-Oxoglutarate <=> N-Acetyl-L-glutamate 5-semialdehyde + L-Glutamate (R02283, EC 2.6.1.11). Catalysed by acetylornithine/N-succinyldiaminopimelate aminotransferase: LMTR13_19955, LMTR13_36230.
(5) N-Acetylornithine => L-Ornithine. N-Acetylornithine + H2O <=> Acetate + L-Ornithine (R00669, EC 3.5.1.16). Catalysed by acetylornithine deacetylase: LMTR13_13995, LMTR13_22160. Alternatively: N-Acetylornithine + L-Glutamate <=> L-Ornithine + N-Acetyl-L-glutamate (R02282, EC 2.3.1.35). Catalysed by glutamate N-acetyltransferase / amino-acid N-acetyltransferase: LMTR13_01625.

Arginine biosynthesis, ornithine => arginine (module M00844, complete in this genome):
(1) Carbamoyl phosphate + L-Ornithine => L-Citrulline. Carbamoyl phosphate + L-Ornithine <=> Orthophosphate + L-Citrulline (R01398, EC 2.1.3.3). Catalysed by ornithine carbamoyltransferase: LMTR13_36225.
(2) L-Citrulline + L-Aspartate => N-(L-Arginino)succinate. ATP + L-Citrulline + L-Aspartate <=> AMP + Diphosphate + N-(L-Arginino)succinate (R01954, EC 6.3.4.5). Catalysed by argininosuccinate synthase: LMTR13_38055.
(3) N-(L-Arginino)succinate => L-Arginine + Fumarate. N-(L-Arginino)succinate <=> Fumarate + L-Arginine (R01086, EC 4.3.2.1). Catalysed by argininosuccinate lyase: LMTR13_34650.

Ornithine-ammonia cycle (module M00978, partly present):
(1) Ammonia => L-Glutamine. ATP + L-Glutamate + Ammonia <=> ADP + Orthophosphate + L-Glutamine (R00253, EC 6.3.1.2). Catalysed by glutamine synthetase: LMTR13_18620, LMTR13_19085, LMTR13_22080, LMTR13_36395.
(2) L-Glutamine => Carbamoyl phosphate. 2 ATP + L-Glutamine + HCO3- + H2O <=> 2 ADP + Orthophosphate + L-Glutamate + Carbamoyl phosphate (R00575, EC 6.3.5.5). Catalysed by carbamoyl-phosphate synthase large subunit: LMTR13_04615; carbamoyl-phosphate synthase small subunit: LMTR13_04660.
(3) Carbamoyl phosphate => L-Citrulline. Reaction R01398 (LMTR13_36225), as in step 1 of module M00844.
(4) L-Citrulline => N-(L-Arginino)succinate. Reaction R01954 (LMTR13_38055), as in step 2 of module M00844.
(5) N-(L-Arginino)succinate => L-Arginine. Reaction R01086 (LMTR13_34650), as in step 3 of module M00844.
(6) L-Arginine => CO2 + Ammonia. Reaction R13308. No gene is listed for this step.

Further reactions:
* N-Acetyl-L-citrulline => L-Citrulline. N-Acetyl-L-citrulline + H2O <=> Acetate + L-Citrulline (R09107, EC 3.5.1.16). Catalysed by acetylornithine deacetylase: LMTR13_13995, LMTR13_22160.
* L-Arginine => L-Ornithine + Urea. L-Arginine + H2O <=> L-Ornithine + Urea (R00551, EC 3.5.3.1). Catalysed by arginase: LMTR13_02395, LMTR13_23090.
* L-Glutamate <=> Ammonia. L-Glutamate + NAD+ + H2O <=> 2-Oxoglutarate + Ammonia + NADH + H+ (R00243, EC 1.4.1.2, 1.4.1.3). Catalysed by glutamate dehydrogenase (NAD(P)+): LMTR13_24535, LMTR13_29005; glutamate dehydrogenase: LMTR13_32335.
* L-Glutamate <=> Ammonia. L-Glutamate + NADP+ + H2O <=> 2-Oxoglutarate + Ammonia + NADPH + H+ (R00248, EC 1.4.1.3). Catalysed by glutamate dehydrogenase (NAD(P)+): LMTR13_24535, LMTR13_29005.
* L-Glutamine => Ammonia. L-Glutamine + H2O <=> L-Glutamate + Ammonia (R00256, EC 3.5.1.2, 6.3.5.5). Catalysed by glutaminase: LMTR13_28125; carbamoyl-phosphate synthase large subunit: LMTR13_04615; carbamoyl-phosphate synthase small subunit: LMTR13_04660; phosphoribosylformylglycinamidine synthase subunit PurQ / glutaminase: LMTR13_15435.
* Urea-1-carboxylate => CO2. Urea-1-carboxylate + H2O <=> 2 CO2 + 2 Ammonia (R00005, EC 3.5.1.54). Catalysed by allophanate hydrolase: LMTR13_27670, LMTR13_36490.
* Urea => Ammonia + HCO3-. Urea + 2 H2O <=> HCO3- + 2 Ammonia (R13420, EC 3.5.1.5). Catalysed by urease subunit alpha: LMTR13_35170; urease subunit beta: LMTR13_35175; urease subunit gamma: LMTR13_35180.
* 2-Oxoglutarate => L-Glutamate. L-Aspartate + 2-Oxoglutarate <=> Oxaloacetate + L-Glutamate (R00355, EC 2.6.1.1). Catalysed by aspartate aminotransferase: LMTR13_25020, LMTR13_25100, LMTR13_32825.

Other genes on the map:
* LMTR13_23385: glutaminase

Modules complete in this genome:
* Ornithine biosynthesis, glutamate => ornithine (M00028)
* Arginine biosynthesis, ornithine => arginine (M00844)
